AGORA2 Leptotrichia hongkongensis JMUB5056: Fructose and mannose metabolism
Organism: Leptotrichia hongkongensis JMUB5056
7 reactions and 7 genes.
Reactions are grouped by the subsystem they have in other AGORA2 strains.

reaction | equation | compartment | EC | gene rule | PMID
D-Fructose 1-Phosphate D-Glyceraldehyde-3-Phosphate-Lyase | D-Fructose 1-phosphate <-> Dihydroxyacetone phosphate + D-Glyceraldehyde | cytoplasm | 4.1.2.13 | Leptotrichia_hongkongensis_JMUB5056__.RAST.CDS.233 | -
L-fuculose 1-phosphate aldolase | L-Fuculose 1-phosphate <-> Dihydroxyacetone phosphate + (S)-lactaldehyde | cytoplasm | 4.1.2.17 | Leptotrichia_hongkongensis_JMUB5056__.RAST.CDS.1474 | -
L-fucose isomerase | L-fucose <-> L-fuculose | cytoplasm | 5.3.1.25 | Leptotrichia_hongkongensis_JMUB5056__.RAST.CDS.1469 | -
Hexokinase (D-Fructose:ATP) | ATP + D-Fructose -> ADP + D-Fructose 6-phosphate + proton | cytoplasm | 2.7.1.1, 2.7.1.4 | Leptotrichia_hongkongensis_JMUB5056__.RAST.CDS.613 | -
Mannose-6-Phosphate Isomerase | D-Mannose 6-phosphate <-> D-Fructose 6-phosphate | cytoplasm | 5.3.1.8 | Leptotrichia_hongkongensis_JMUB5056__.RAST.CDS.250 | -
Mannose-1-Phosphate Guanylyltransferase (GDP) | GDP + proton + D-Mannose 1-phosphate -> GDP-alpha-D-mannose(2-) + hydrogenphosphate | cytoplasm | 2.7.7.22 | Leptotrichia_hongkongensis_JMUB5056__.RAST.CDS.445 | -
Phosphomannomutase | D-Mannose 1-phosphate <-> D-Mannose 6-phosphate | cytoplasm | 5.4.2.8 | Leptotrichia_hongkongensis_JMUB5056__.RAST.CDS.2003 | -